# External stimuli response > pathogen > pattern-triggered immunity (PTI) network > fungal elicitor response

Organism: Utricularia gibba
Source: MapMan bin assignment (PLAZA 5.0)

External stimuli response > pathogen > pattern-triggered immunity (PTI) network > fungal elicitor response > chitin receptor protein kinase (CEBiP) (1):
unitig_21.g20449

Identifier: 26.9.1.2
Parent bin: External stimuli response > pathogen > pattern-triggered immunity (PTI) network
Child terms with annotated genes: External stimuli response > pathogen > pattern-triggered immunity (PTI) network > fungal elicitor response > chitin receptor protein kinase (CEBiP) (1)
